Pathway: Cysteine and methionine metabolism - Minwuia sp. contig_746
KEGG pathway minw00270
Organism: Minwuia sp. contig_746 (Prokaryotes > Bacteria > Alphaproteobacteria > Minwuia)
Genes are placed on KEGG's reference pathway by orthology. The organism may not use every step.
Only part of this genome's gene assignments is listed here.
Class: Metabolism > Amino acid metabolism

Cysteine and methionine are sulfur-containing amino acids. Cysteine is synthesized from serine through different pathways in different organism groups. In bacteria and plants, cysteine is converted from serine (via acetylserine) by transfer of hydrogen sulfide. In animals, methionine-derived homocysteine is used as sulfur source and its condensation product with serine (cystathionine) is converted to cysteine. Cysteine is metabolized to pyruvate in multiple routes. Methionine is an essential amino acid, which animals cannot synthesize. In bacteria and plants, methionine is synthesized from aspartate. S-Adenosylmethionine (SAM), synthesized from methionine and ATP, is a methyl group donor in many important transfer reactions including DNA methylation for regulation of gene expression. SAM may also be used to regenerate methionine in the methionine salvage pathway.

## Cysteine biosynthesis, serine => cysteine (module M00021, complete in this genome)
Step 1: L-Serine <=> O-Acetyl-L-serine. L-Serine + Acetyl-CoA <=> O-Acetyl-L-serine + CoA (R00586, EC 2.3.1.30). Catalysed by serine O-acetyltransferase: epsC (ACMVY4_17330).
Step 2: O-Acetyl-L-serine + Hydrogen sulfide => L-Cysteine. O-Acetyl-L-serine + Hydrogen sulfide <=> L-Cysteine + Acetate (R00897, EC 2.5.1.47). Catalysed by cysteine synthase: ACMVY4_05745, cysK (ACMVY4_20320).

## Methionine degradation (module M00035, partly present)
Step 1: L-Methionine => S-Adenosyl-L-methionine. Orthophosphate + Diphosphate + S-Adenosyl-L-methionine <=> ATP + L-Methionine + H2O (R00177, EC 2.5.1.6). Catalysed by S-adenosylmethionine synthetase: metK (ACMVY4_16270).
Step 2: S-Adenosyl-L-methionine => S-Adenosyl-L-homocysteine. Reaction R04858.
Step 3: S-Adenosyl-L-homocysteine => L-Homocysteine. S-Adenosyl-L-homocysteine + H2O <=> Adenosine + L-Homocysteine (R00192, EC 3.13.2.1). Catalysed by adenosylhomocysteinase: ahcY (ACMVY4_08290).
Step 4: L-Serine + L-Homocysteine => L-Cystathionine. Reaction R01290.

## Further reactions
  S-Adenosyl-L-methionine => S-Adenosylmethioninamine. S-Adenosyl-L-methionine + H+ <=> S-Adenosylmethioninamine + CO2 (R00178, EC 4.1.1.50). Catalysed by S-adenosylmethionine decarboxylase: speD (ACMVY4_05935).
  S-Adenosylmethioninamine => 5'-Methylthioadenosine. S-Adenosylmethioninamine + Putrescine <=> 5'-Methylthioadenosine + Spermidine (R01920, EC 2.5.1.16). Catalysed by spermidine synthase: speE (ACMVY4_05930).
  S-Methyl-5-thio-D-ribose 1-phosphate <=> S-Methyl-5-thio-D-ribulose 1-phosphate (R04420, EC 5.3.1.23). Catalysed by methylthioribose-1-phosphate isomerase: mtnA (ACMVY4_17075).
  O-Succinyl-L-homoserine => L-Cystathionine. O-Succinyl-L-homoserine + L-Cysteine <=> L-Cystathionine + Succinate (R03260, EC 2.5.1.48). Catalysed by cystathionine gamma-synthase: ACMVY4_19030.
  L-Cystathionine => L-Homocysteine. L-Cystathionine + H2O <=> L-Homocysteine + Ammonia + Pyruvate (R01286, EC 4.4.1.13). Catalysed by cysteine-S-conjugate beta-lyase: metC (ACMVY4_15395).
  O-Acetyl-L-homoserine => L-Homocysteine. O-Acetyl-L-homoserine + Thiosulfate + Thioredoxin + H+ <=> L-Homocysteine + Sulfite + Thioredoxin disulfide + Acetate (R02026). Catalysed by cystathionine gamma-synthase: ACMVY4_19030.
  O-Acetyl-L-homoserine => L-Cystathionine. O-Acetyl-L-homoserine + L-Cysteine <=> L-Cystathionine + Acetate (R03217, EC 2.5.1.48). Catalysed by cystathionine gamma-synthase: ACMVY4_19030.
  O-Succinyl-L-homoserine => 2-Oxobutanoate. O-Succinyl-L-homoserine + H2O <=> 2-Oxobutanoate + Succinate + Ammonia (R00999, EC 2.5.1.48). Catalysed by cystathionine gamma-synthase: ACMVY4_19030.
  O-Succinyl-L-homoserine => L-Homocysteine. O-Succinyl-L-homoserine + Hydrogen sulfide <=> L-Homocysteine + Succinate (R01288, EC 2.5.1.48, 2.5.1.-). Catalysed by cystathionine gamma-synthase: ACMVY4_19030; O-succinylhomoserine sulfhydrylase: metZ (ACMVY4_08940).
  L-Cysteine <=> Pyruvate. L-Cysteine + H2O <=> Hydrogen sulfide + Pyruvate + Ammonia (R00782, EC 4.4.1.13). Catalysed by cysteine-S-conjugate beta-lyase: metC.
  3-Sulfino-L-alanine => 3-Sulfinylpyruvate. 3-Sulfino-L-alanine + 2-Oxoglutarate <=> 3-Sulfinylpyruvate + L-Glutamate (R02619, EC 2.6.1.1). Catalysed by aspartate aminotransferase: ACMVY4_14150.
  L-Cysteine <=> Mercaptopyruvate. L-Cysteine + 2-Oxoglutarate <=> Mercaptopyruvate + Glutamate (R00896, EC 2.6.1.1). Catalysed by aspartate aminotransferase: ACMVY4_14150.
  L-Cysteate <=> 3-Sulfopyruvate. L-Cysteate + 2-Oxoglutarate <=> 3-Sulfopyruvate + L-Glutamate (R02433, EC 2.6.1.1). Catalysed by aspartate aminotransferase: ACMVY4_14150.
  L-Cystine => Thiocysteine. L-Cystine + H2O <=> Pyruvate + Ammonia + Thiocysteine (R02408, EC 4.4.1.13). Catalysed by cysteine-S-conjugate beta-lyase: metC.
  O-Phospho-L-serine => L-Cysteine. O-Phospho-L-serine + Hydrogen sulfide <=> L-Cysteine + Orthophosphate (R07274, EC 2.5.1.47). Catalysed by cysteine synthase: ACMVY4_05745, cysK.
  (2R)-3-Sulfolactate <=> 3-Sulfopyruvate. (2R)-3-Sulfolactate + NAD+ <=> 3-Sulfopyruvate + NADH + H+ (R07136, EC 1.1.1.37). Catalysed by malate dehydrogenase: mdh (ACMVY4_04335).

## Modules complete in this genome
  Cysteine biosynthesis, serine => cysteine (M00021)
